Lipoprotein biosynthesis (diacylglyceryl transfer) in Comamonas antarctica

Class: Protein modification. Proteins placed by automatic annotation (unreviewed entries).

Member: phosphatidylglycerol--prolipoprotein diacylglyceryl transferase (EC 2.5.1.145). Genes: lgt (HUK68_12330, A0A6N1X2D1)
  L-cysteinyl-[prolipoprotein] + a 1,2-diacyl-sn-glycero-3-phospho-(1'-sn-glycerol) = an S-1,2-diacyl-sn-glyceryl-L-cysteinyl-[prolipoprotein] + sn-glycerol 1-phosphate + H(+) [RHEA:56712]
